Tricarboxylic acid cycle in Brachybacterium aquaticum

Class: Carbohydrate metabolism. Proteins placed by automatic annotation (unreviewed entries).

Sub-pathway: succinyl-CoA from 2-oxoglutarate (dehydrogenase route)
Step 1 of 1: dihydrolipoyllysine-residue succinyltransferase (EC 2.3.1.61); oxoglutarate dehydrogenase (succinyl-transferring) (EC 1.2.4.2). Genes: HNR70_000895 (A0A841ACS8)
  N(6)-[(R)-dihydrolipoyl]-L-lysyl-[protein] + succinyl-CoA = N(6)-[(R)-S(8)-succinyldihydrolipoyl]-L-lysyl-[protein] + CoA [RHEA:15213]
  N(6)-[(R)-lipoyl]-L-lysyl-[protein] + 2-oxoglutarate + H(+) = N(6)-[(R)-S(8)-succinyldihydrolipoyl]-L-lysyl-[protein] + CO2 [RHEA:12188]

Sub-pathway: succinate from succinyl-CoA (ligase route)
Step 1 of 1: succinate--CoA ligase (ADP-forming) (EC 6.2.1.5); succinate--CoA ligase (GDP-forming) (EC 6.2.1.4). Genes: sucD (HNR70_001989, A0A841ABG5), sucC (HNR70_001990, A0A841AE20)
  succinate + ATP + CoA = succinyl-CoA + ADP + phosphate [RHEA:17661]
  GTP + succinate + CoA = succinyl-CoA + GDP + phosphate [RHEA:22120]

Sub-pathway: fumarate from succinate (eukaryal route)
Step 1 of 1: succinate dehydrogenase (EC 1.3.5.1). Genes: HNR70_000683 (A0A841ACA1)
  a quinone + succinate = fumarate + a quinol [RHEA:40523]

Sub-pathway: (S)-malate from fumarate
Step 1 of 1: fumarate hydratase (EC 4.2.1.2). Genes: fumC (HNR70_000524, A0A841AAQ6)
  (S)-malate = fumarate + H2O [RHEA:12460]

Sub-pathway: oxaloacetate from (S)-malate (quinone route)
Step 1 of 1: malate dehydrogenase (quinone) (EC 1.1.5.4). Genes: mqo (HNR70_001550, A0A841ACQ9)
  (S)-malate + a quinone = a quinol + oxaloacetate [RHEA:46012]

Sub-pathway: isocitrate from oxaloacetate
Step 1 of 2: citrate synthase (unknown stereospecificity) (EC 2.3.3.16); citrate (Si)-synthase (EC 2.3.3.1). Genes: HNR70_001779 (A0A841AAU4), HNR70_001655 (A0A841AEZ2)
  oxaloacetate + acetyl-CoA + H2O = citrate + CoA + H(+) [RHEA:16845]
Step 2 of 2: aconitate hydratase (EC 4.2.1.3). Genes: HNR70_001405 (A0A841AE78)
  citrate = D-threo-isocitrate [RHEA:10336]
